One subsystem of AGORA2 Blautia luti ERR1022471, a genome-scale metabolic model of Blautia luti ERR1022471, version 2.01: 13 reactions and 1 gene.

reaction | equation | compartment | EC | gene rule | PMID
Chorismate pyruvate lyase | chorismate → 4-hydroxybenzoate + Pyruvate | cytosol | 4.1.3.40 | - | -
Hydroxybenzoate octaprenyltransferase | 4-hydroxybenzoate + all-trans-Octaprenyl diphosphate → 3-Octaprenyl-4-hydroxybenzoate + Diphosphate | cytosol | 2.5.1.39 | - | -
Octaprenyl-hydroxybenzoate decarboxylase | 3-Octaprenyl-4-hydroxybenzoate + H+ → 2-Octaprenylphenol + CO2 | cytosol | 4.1.1.- | ERR1022471.contigs.RAST.CDS.1769 | -
2-Octaprenylphenol hydroxylase (anaerobic) | 2-Octaprenylphenol + 2 ATP + 3 H2O + NAD+ → 2-Octaprenyl-6-hydroxyphenol + 2 ADP + 3 H+ + NADH + 2 phosphate | cytosol | - | - | -
2-octaprenyl-6-hydroxyphenol methylase | 2-Octaprenyl-6-hydroxyphenol + S-Adenosyl-L-methionine → 2-Octaprenyl-6-methoxyphenol + S-Adenosyl-L-homocysteine + H+ | cytosol | 2.1.1.222, 2.1.1.64 | - | -
2-octaprenyl-6-methoxyphenol hydroxylase (anaerobic) | 2-Octaprenyl-6-methoxyphenol + 2 ATP + 3 H2O + NAD+ → 2-Octaprenyl-6-methoxy-1,4-benzoquinol + 2 ADP + 3 H+ + NADH + 2 phosphate | cytosol | 1.14.13.- | - | -
2-Octaprenyl-6-methoxy-benzoquinol methylase | 2-Octaprenyl-6-methoxy-1,4-benzoquinol + S-Adenosyl-L-methionine → 2-Octaprenyl-3-methyl-6-methoxy- 1,4-benzoquinol + S-Adenosyl-L-homocysteine + H+ | cytosol | 2.1.1.201 | - | -
2-Octaprenyl-3-methyl-6-methoxy-1,4-benzoquinol hydroxylase (anaerobic) | 2-Octaprenyl-3-methyl-6-methoxy- 1,4-benzoquinol + 2 ATP + 3 H2O + NAD+ → 2-Octaprenyl-3-methyl-5-hydroxy-6-methoxy-1,4-benzoquinol + 2 ADP + 3 H+ + NADH + 2 phosphate | cytosol | 1.14.13.- | - | -
3-Dimethylubiquinonol 3-methyltransferase | 2-Octaprenyl-3-methyl-5-hydroxy-6-methoxy-1,4-benzoquinol + S-Adenosyl-L-methionine → S-Adenosyl-L-homocysteine + H+ + Ubiquinol-8 | cytosol | 2.1.1.64 | - | -
S-adenosylmethione:2-demthylmenaquinone methyltransferase (menaquinone 7), reversed | S-Adenosyl-L-homocysteine + H+ + Menaquinone 7 → 2-Demethylmenaquinone 7 + S-Adenosyl-L-methionine | cytosol | 2.1.1.163 | - | -
1,4-dihydroxy-2-naphthoate polyprenyltransferase | 2-Demethylmenaquinone 7 + CO2 + NADH + Diphosphate → 1,4-Dihydroxy-2-naphthoate + all-trans-Heptaprenyl diphosphate + NAD+ | cytosol | 2.5.1.74 | - | -
1,4-dihydroxy-2-naphthoate octaprenyltransferase | 1,4-Dihydroxy-2-naphthoate + H+ + all-trans-Octaprenyl diphosphate → 2-Demethylmenaquinol 8 + CO2 + Diphosphate | cytosol | 2.5.1.74 | - | -
S-adenosylmethione:2-demthylmenaquinole methyltransferase (menaquinone 8) | 2-Demethylmenaquinol 8 + S-Adenosyl-L-methionine → S-Adenosyl-L-homocysteine + H+ + Menaquinol 8 | cytosol | 2.1.1.163 | - | -

Subsystem: Ubiquinone and other terpenoid-quinone biosynthesis